Organism: Solanum tuberosum
Source: MapMan bin assignment (PLAZA 5.0)

Alpha subcomplex (15):
- LOC102579808 (probable NADH dehydrogenase [ubiquinone] 1 alpha subcomplex subunit 5, mitochondrial)
- LOC102582160 (NADH dehydrogenase [ubiquinone] 1 alpha subcomplex subunit 2-like)
- LOC102583239 (uncharacterized LOC102583239)
- LOC102587205 (fiber protein Fb11)
- LOC102589455 (NADH dehydrogenase [ubiquinone] 1 alpha subcomplex subunit 2-like)
- LOC102590063 (NADH dehydrogenase [ubiquinone] 1 alpha subcomplex subunit 1)
- LOC102590363 (NADH dehydrogenase [ubiquinone] 1 alpha subcomplex subunit 13-B)
- LOC102601369 (uncharacterized LOC102601369)
- LOC102604331 (NADH dehydrogenase [ubiquinone] 1 alpha subcomplex subunit 8-B-like)
- LOC102605402 (probable NADH dehydrogenase [ubiquinone] 1 alpha subcomplex subunit 12)
- PGSC0003DMG400004276
- PGSC0003DMG400005271
- PGSC0003DMG400012496
- PGSC0003DMG400035500
- PGSC0003DMG401025557

Carbonic anhydrase component (3):
LOC102577772, LOC102586209, LOC102597275

Component CAL (1):
- LOC102599718 (gamma carbonic anhydrase-like 2, mitochondrial)

Beta subcomplex (9):
- PGSC0003DMG400005571
- LOC102590824 (NADH dehydrogenase [ubiquinone] 1 beta subcomplex subunit 2)
- LOC102589494 (uncharacterized LOC102589494)
- LOC102588074 (NADH dehydrogenase [ubiquinone] 1 beta subcomplex subunit 3-B)
- LOC102591325 (NADH-ubiquinone oxidoreductase 20.9 kDa subunit)
- LOC102604645 (NADH dehydrogenase [ubiquinone] 1 beta subcomplex subunit 8, mitochondrial)
- LOC102600377 (NADH dehydrogenase [ubiquinone] 1 beta subcomplex subunit 10-A-like)
- LOC102591819 (NADH dehydrogenase [ubiquinone] 1 beta subcomplex subunit 8, mitochondrial-like)
- LOC102586684 (uncharacterized LOC102586684)

Component NduFS5 (1):
- LOC102580631 (NADH dehydrogenase [ubiquinone] iron-sulfur protein 5-B)

Component NDUFC1 (1):
- LOC102598965 (uncharacterized LOC102598965)

Component NDUFC2 (1):
- LOC102598741 (uncharacterized LOC102598741)

Component P1 (1):
LOC102590570

Component P2 (1):
LOC102601684

MapMan bin: Cellular respiration > oxidative phosphorylation > NADH dehydrogenase complex > non-core modules
Identifier: 2.4.1.4
Parent bin: Cellular respiration > oxidative phosphorylation > NADH dehydrogenase complex
Child terms with annotated genes: Cellular respiration > oxidative phosphorylation > NADH dehydrogenase complex > non-core modules > alpha subcomplex (15); Cellular respiration > oxidative phosphorylation > NADH dehydrogenase complex > non-core modules > carbonic anhydrase component (gamma-CA) (3); Cellular respiration > oxidative phosphorylation > NADH dehydrogenase complex > non-core modules > component CAL (1); Cellular respiration > oxidative phosphorylation > NADH dehydrogenase complex > non-core modules > beta subcomplex (9); Cellular respiration > oxidative phosphorylation > NADH dehydrogenase complex > non-core modules > component NduFS5 (1); Cellular respiration > oxidative phosphorylation > NADH dehydrogenase complex > non-core modules > component NDUFC1 (1); Cellular respiration > oxidative phosphorylation > NADH dehydrogenase complex > non-core modules > component NDUFC2 (1); Cellular respiration > oxidative phosphorylation > NADH dehydrogenase complex > non-core modules > component P1 (1); Cellular respiration > oxidative phosphorylation > NADH dehydrogenase complex > non-core modules > component P2 (1)
